Organism: Mus musculus (translated from human by orthology)

Regulation collected from pathway and interaction resources:
1. Ar (Androgen receptor) regulates transcription of [this gene product] [HTRIdb; PMID 20610535]
2. Foxo1 (Forkhead box protein O1) induces transcription of [this gene product] [TFactS; PMID 19896444]
3. Foxo3 (Forkhead box protein O3) induces transcription of [this gene product] [TFactS; PMID 19896444]
4. Binding partners, no direction known: Fyttd1 [HPRD, SPIKE; PMID 16169070]

Target: Tspan7
Identifier: Q62283
Protein name: Tetraspanin-7